Organism: Plasticicumulans acidivorans. Proteins placed by automatic annotation (unreviewed entries).

Sub-pathway: FMN from riboflavin (ATP route)
Step 1 of 1: riboflavin kinase (EC 2.7.1.26); FAD synthase (EC 2.7.7.2). Genes: C7443_11178 (A0A317MS61)
  riboflavin + ATP = FMN + ADP + H(+) [RHEA:14357]
  FMN + ATP + H(+) = FAD + diphosphate [RHEA:17237]

Pathway: FMN biosynthesis (cofactor biosynthesis) in Plasticicumulans acidivorans.
